A KEGG organism pathway
Organism: Methylorubrum thiocyanatum JCM 10893
Genes are placed on KEGG's reference pathway by orthology. The organism may not use every step.
Only part of this genome's gene assignments is listed here.

[Reactions]
  Acetyl-[acyl-carrier protein] + Malonyl-[acyl-carrier protein] => Acetoacetyl-[acp]. Acetyl-[acyl-carrier protein] + Malonyl-[acyl-carrier protein] <=> Acetoacetyl-[acp] + CO2 + Acyl-carrier protein (R04355, EC 2.3.1.41). Catalysed by 3-oxoacyl-[acyl-carrier-protein] synthase I: fabB (JCM10893A_36390).
  (3R)-3-Hydroxybutanoyl-[acyl-carrier protein] <=> But-2-enoyl-[acyl-carrier protein]. (3R)-3-Hydroxybutanoyl-[acyl-carrier protein] <=> But-2-enoyl-[acyl-carrier protein] + H2O (R04428, EC 4.2.1.59). Catalysed by 3-hydroxyacyl-[acyl-carrier protein] dehydratase / trans-2-decenoyl-[acyl-carrier protein] isomerase: fabA (JCM10893A_36400).
  Butyryl-[acp] + Malonyl-[acyl-carrier protein] => 3-Oxohexanoyl-[acp]. Butyryl-[acp] + Malonyl-[acyl-carrier protein] <=> 3-Oxohexanoyl-[acp] + CO2 + Acyl-carrier protein (R04952, EC 2.3.1.41). Catalysed by 3-oxoacyl-[acyl-carrier-protein] synthase I: fabB.
  (3R)-3-Hydroxyhexanoyl-[acyl-carrier protein] <=> trans-Hex-2-enoyl-[acp]. (3R)-3-Hydroxyhexanoyl-[acyl-carrier protein] <=> trans-Hex-2-enoyl-[acp] + H2O (R04954, EC 4.2.1.59). Catalysed by 3-hydroxyacyl-[acyl-carrier protein] dehydratase / trans-2-decenoyl-[acyl-carrier protein] isomerase: fabA.
  Hexanoyl-[acp] + Malonyl-[acyl-carrier protein] => 3-Oxooctanoyl-[acp]. Hexanoyl-[acp] + Malonyl-[acyl-carrier protein] <=> 3-Oxooctanoyl-[acp] + CO2 + Acyl-carrier protein (R04957, EC 2.3.1.41). Catalysed by 3-oxoacyl-[acyl-carrier-protein] synthase I: fabB.
  (3R)-3-Hydroxyoctanoyl-[acyl-carrier protein] <=> trans-Oct-2-enoyl-[acp]. (3R)-3-Hydroxyoctanoyl-[acyl-carrier protein] <=> trans-Oct-2-enoyl-[acp] + H2O (R04537, EC 4.2.1.59). Catalysed by 3-hydroxyacyl-[acyl-carrier protein] dehydratase / trans-2-decenoyl-[acyl-carrier protein] isomerase: fabA.
  Octanoyl-[acp] + Malonyl-[acyl-carrier protein] => 3-Oxodecanoyl-[acp]. Octanoyl-[acp] + Malonyl-[acyl-carrier protein] <=> 3-Oxodecanoyl-[acp] + CO2 + Acyl-carrier protein (R04960, EC 2.3.1.41). Catalysed by 3-oxoacyl-[acyl-carrier-protein] synthase I: fabB.
  (3R)-3-Hydroxydecanoyl-[acyl-carrier protein] <=> trans-Dec-2-enoyl-[acp]. (3R)-3-Hydroxydecanoyl-[acyl-carrier protein] <=> trans-Dec-2-enoyl-[acp] + H2O (R04535, EC 4.2.1.59). Catalysed by 3-hydroxyacyl-[acyl-carrier protein] dehydratase / trans-2-decenoyl-[acyl-carrier protein] isomerase: fabA.
  Decanoyl-[acp] + Malonyl-[acyl-carrier protein] => 3-Oxododecanoyl-[acp]. Decanoyl-[acp] + Malonyl-[acyl-carrier protein] <=> 3-Oxododecanoyl-[acp] + CO2 + Acyl-carrier protein (R04963, EC 2.3.1.41). Catalysed by 3-oxoacyl-[acyl-carrier-protein] synthase I: fabB.
  (3R)-3-Hydroxydodecanoyl-[acyl-carrier protein] <=> trans-Dodec-2-enoyl-[acp]. (3R)-3-Hydroxydodecanoyl-[acyl-carrier protein] <=> trans-Dodec-2-enoyl-[acp] + H2O (R04965, EC 4.2.1.59). Catalysed by 3-hydroxyacyl-[acyl-carrier protein] dehydratase / trans-2-decenoyl-[acyl-carrier protein] isomerase: fabA.
  Dodecanoyl-[acyl-carrier protein] + Malonyl-[acyl-carrier protein] => 3-Oxotetradecanoyl-[acp]. Dodecanoyl-[acyl-carrier protein] + Malonyl-[acyl-carrier protein] <=> 3-Oxotetradecanoyl-[acp] + CO2 + Acyl-carrier protein (R04726, EC 2.3.1.41). Catalysed by 3-oxoacyl-[acyl-carrier-protein] synthase I: fabB.
  (3R)-3-Hydroxytetradecanoyl-[acyl-carrier protein] <=> trans-Tetradec-2-enoyl-[acp]. (3R)-3-Hydroxytetradecanoyl-[acyl-carrier protein] <=> trans-Tetradec-2-enoyl-[acp] + H2O (R04568, EC 4.2.1.59). Catalysed by 3-hydroxyacyl-[acyl-carrier protein] dehydratase / trans-2-decenoyl-[acyl-carrier protein] isomerase: fabA.
  Tetradecanoyl-[acp] + Malonyl-[acyl-carrier protein] => 3-Oxohexadecanoyl-[acp]. Tetradecanoyl-[acp] + Malonyl-[acyl-carrier protein] <=> 3-Oxohexadecanoyl-[acp] + CO2 + Acyl-carrier protein (R04968, EC 2.3.1.41). Catalysed by 3-oxoacyl-[acyl-carrier-protein] synthase I: fabB.
  (3R)-3-Hydroxypalmitoyl-[acyl-carrier protein] <=> trans-Hexadec-2-enoyl-[acp]. (3R)-3-Hydroxypalmitoyl-[acyl-carrier protein] <=> trans-Hexadec-2-enoyl-[acp] + H2O (R04544, EC 4.2.1.59). Catalysed by 3-hydroxyacyl-[acyl-carrier protein] dehydratase / trans-2-decenoyl-[acyl-carrier protein] isomerase: fabA.
  Acetyl-CoA <=> Malonyl-CoA. ATP + Acetyl-CoA + HCO3- <=> ADP + Orthophosphate + Malonyl-CoA (R00742, EC 6.4.1.2). Catalysed by acetyl-CoA carboxylase, biotin carboxylase subunit: accC (JCM10893A_30600); acetyl-CoA carboxylase carboxyl transferase subunit beta: accD (JCM10893A_45710).
  Acyl-[acyl-carrier protein] + Malonyl-[acyl-carrier protein] => 3-Oxoacyl-[acyl-carrier protein]. Acyl-[acyl-carrier protein] + Malonyl-[acyl-carrier protein] <=> 3-Oxoacyl-[acyl-carrier protein] + CO2 + Acyl-carrier protein (R02768, EC 2.3.1.41). Catalysed by 3-oxoacyl-[acyl-carrier-protein] synthase I: fabB.
  (3R)-3-Hydroxyacyl-[acyl-carrier protein] <=> trans-2,3-Dehydroacyl-[acyl-carrier protein]. (3R)-3-Hydroxyacyl-[acyl-carrier protein] <=> trans-2,3-Dehydroacyl-[acyl-carrier protein] + H2O (R10208, EC 4.2.1.59). Catalysed by 3-hydroxyacyl-[acyl-carrier protein] dehydratase / trans-2-decenoyl-[acyl-carrier protein] isomerase: fabA.
  Hexadecanoyl-[acp] + Malonyl-[acyl-carrier protein] => 3-Oxostearoyl-[acp]. Hexadecanoyl-[acp] + Malonyl-[acyl-carrier protein] <=> 3-Oxostearoyl-[acp] + Acyl-carrier protein + CO2 (R07762, EC 2.3.1.41). Catalysed by 3-oxoacyl-[acyl-carrier-protein] synthase I: fabB.
  trans-Dec-2-enoyl-[acp] <=> cis-Dec-3-enoyl-[acp] (R07639, EC 5.3.3.14). Catalysed by 3-hydroxyacyl-[acyl-carrier protein] dehydratase / trans-2-decenoyl-[acyl-carrier protein] isomerase: fabA.

Name of this pathway: Fatty acid biosynthesis - Methylorubrum thiocyanatum JCM 10893
KEGG pathway mthc00061
Class: Metabolism > Lipid metabolism
